Organism: Lupinus albus
Source: MapMan bin assignment (PLAZA 5.0)

Ribonucleotide (RN) anabolism (21):
Lalb_Chr01g0017511, Lalb_Chr03g0025291, Lalb_Chr06g0166701, Lalb_Chr06g0166711, Lalb_Chr06g0166731, Lalb_Chr06g0166741, Lalb_Chr06g0166751, Lalb_Chr06g0168161, Lalb_Chr07g0189731, Lalb_Chr08g0238231, Lalb_Chr10g0102631, Lalb_Chr10g0104991, Lalb_Chr11g0068521, Lalb_Chr11g0068531, Lalb_Chr15g0084621, Lalb_Chr18g0053121, Lalb_Chr19g0139021, Lalb_Chr20g0110881, Lalb_Chr21g0311061, Lalb_Chr21g0311651, Lalb_Chr22g0358501

GMP biosynthesis (9):
Lalb_Chr01g0015541, Lalb_Chr01g0023161, Lalb_Chr03g0043341, Lalb_Chr05g0224721, Lalb_Chr10g0097911, Lalb_Chr19g0124441, Lalb_Chr20g0108441, Lalb_Chr20g0118561, Lalb_Chr25g0284391

Salvage pathway (8):
Lalb_Chr11g0062851, Lalb_Chr23g0268471, Lalb_Chr08g0245521, Lalb_Chr02g0141621, Lalb_Chr05g0214521, Lalb_Chr21g0314931, Lalb_Chr08g0244161, Lalb_Chr20g0112671

Phosphotransfers (13):
Lalb_Chr20g0112891, Lalb_Chr21g0314571, Lalb_Chr12g0202121, Lalb_Chr20g0118351, Lalb_Chr11g0069661, Lalb_Chr20g0110791, Lalb_Chr08g0237051, Lalb_Chr07g0183291, Lalb_Chr25g0287371, Lalb_Chr14g0363201, Lalb_Chr01g0000151, Lalb_Chr23g0275791, Lalb_Chr25g0289291

Catabolism (16):
Lalb_Chr07g0194551, Lalb_Chr15g0089871, Lalb_Chr12g0200521, Lalb_Chr06g0169281, Lalb_Chr01g0018241, Lalb_Chr18g0052051, Lalb_Chr11g0062311, Lalb_Chr21g0312281, Lalb_Chr04g0259061, Lalb_Chr09g0329771, Lalb_Chr08g0245871, Lalb_Chr20g0112031, Lalb_Chr13g0299041, Lalb_Chr15g0083721, Lalb_Chr19g0128951, Lalb_Chr24g0397071

Extracellular ATP (16):
Lalb_Chr12g0196401, Lalb_Chr08g0238971, Lalb_Chr19g0135551, Lalb_Chr23g0273481, Lalb_Chr07g0177511, Lalb_Chr14g0366541, Lalb_Chr17g0340701, Lalb_Chr15g0087121, Lalb_Chr11g0069741, Lalb_Chr23g0272291, Lalb_Chr23g0267801, Lalb_Chr01g0005471, Lalb_Chr10g0098291, Lalb_Chr20g0122611, Lalb_Chr20g0122401, Lalb_Chr15g0090131

MapMan bin: Nucleotide metabolism > purines
Identifier: 6.1
Parent bin: Nucleotide metabolism
Child terms with annotated genes: Nucleotide metabolism > purines > ribonucleotide (RN) anabolism (21); Nucleotide metabolism > purines > GMP biosynthesis (9); Nucleotide metabolism > purines > salvage pathway (8); Nucleotide metabolism > purines > phosphotransfers (13); Nucleotide metabolism > purines > catabolism (16); Nucleotide metabolism > purines > extracellular ATP (16)
